L-histidine degradation into L-glutamate in Streptomyces carminius

Class: Amino-acid degradation. Proteins placed by automatic annotation (unreviewed entries).

Sub-pathway: N-formimidoyl-L-glutamate from L-histidine
Step 1 of 3: histidine ammonia-lyase (EC 4.3.1.3). Genes: hutH (CUT44_16785, A0A2M8LXK4)
  L-histidine = trans-urocanate + NH4(+) [RHEA:21232]
Step 2 of 3: urocanate hydratase (EC 4.2.1.49). Genes: hutU (CUT44_22080, A0A2M8LUM1)
  4-imidazolone-5-propanoate = trans-urocanate + H2O [RHEA:13101]
Step 3 of 3: imidazolonepropionase (EC 3.5.2.7). Genes: hutI (CUT44_22065, A0A2M8LUL5)
  4-imidazolone-5-propanoate + H2O = N-formimidoyl-L-glutamate [RHEA:23660]
